Organism: Rattus norvegicus (translated from human by orthology)

Regulation collected from pathway and interaction resources:
- A0A0G2JSI8 regulates transcription of [this gene product] [HTRIdb; PMID 20610535]
- Binding partners, no direction known: Mpdz [DOMINO, HINT, HPRD, IntAct, Lit-BM-17, SPIKE; PMID 11802782, 14516276]; Ptpn13 [DOMINO, HPRD, SPIKE; PMID 14516276]

Target: Plekha1
Identifier: A1A5P7